L-tryptophan degradation via kynurenine pathway in Phytohabitans suffuscus

Class: Amino-acid degradation. Proteins placed by automatic annotation (unreviewed entries).

Sub-pathway: L-kynurenine from L-tryptophan
Step 1 of 2: tryptophan 2,3-dioxygenase (EC 1.13.11.11). Genes: kynA (Psuf_082420, A0A6F8YXX8)
  L-tryptophan + O2 = N-formyl-L-kynurenine [RHEA:24536]
